EMBL GEMs Streptomyces auratus AGR0001: Nucleotide Salvage Pathway
Organism: Streptomyces auratus AGR0001
86 reactions and 66 genes.
The model file names no subsystems; reactions are grouped by the subsystem or pathway that their identifiers have in BiGG, VMH, KEGG or MetaCyc, so a group may be only a fragment of its pathway.

reaction | equation | compartment | EC | gene rule | PMID
ADA: Adenosine deaminase | Adenosine + H+ + H2O → Inosine + Ammonium | cytosol | 3.5.4.4 | WP_006602801.1 or WP_006603572.1 or WP_040899321.1 or WP_051006895.1 | -
PUNP5: Purine-nucleoside phosphorylase (Inosine) | Inosine + Phosphate ⇌ Hypoxanthine + Alpha-D-Ribose 1-phosphate | cytosol | 2.4.2.15 | WP_006603553.1 | -
HXAND: Hypoxanthine dehydrogenase | H2O + Hypoxanthine + Nicotinamide adenine dinucleotide → H+ + Nicotinamide adenine dinucleotide - reduced + Xanthine | cytosol | 1.17.1.4 | WP_006602271.1 or WP_006605318.1 or WP_040899652.1 or (WP_006601823.1 and WP_006605319.1 and WP_006607720.1) or (WP_006602273.1 and WP_006605319.1 and WP_006607720.1) or (WP_006605319.1 and WP_006606877.1 and WP_006607720.1) | -
PUNP7: Purine-nucleoside phosphorylase (Xanthosine) | Phosphate + Xanthosine ⇌ Alpha-D-Ribose 1-phosphate + Xanthine | cytosol | 2.4.2.1 | WP_006603553.1 | -
PUNP1: Purine-nucleoside phosphorylase (Adenosine) | Adenosine + Phosphate ⇌ Adenine + Alpha-D-Ribose 1-phosphate | cytosol | 2.4.2.1 | WP_006603553.1 | -
ADD: Adenine deaminase | Adenine + H+ + H2O → Hypoxanthine + Ammonium | cytosol | 3.5.4.2 | WP_051006895.1 | -
HXPRT: Hypoxanthine phosphoribosyltransferase (Hypoxanthine) | Hypoxanthine + 5-Phospho-alpha-D-ribose 1-diphosphate → IMP + Diphosphate | cytosol | 2.4.2.8 | WP_006604044.1 or WP_040898916.1 | -
PUNP6: Purine-nucleoside phosphorylase (Deoxyinosine) | Deoxyinosine + Phosphate ⇌ 2-Deoxy-D-ribose 1-phosphate + Hypoxanthine | cytosol | 2.4.2.4 | WP_006603553.1 | -
PUNP2: Purine-nucleoside phosphorylase (Deoxyadenosine) | Deoxyadenosine + Phosphate ⇌ 2-Deoxy-D-ribose 1-phosphate + Adenine | cytosol | 2.4.2.1 | WP_006603553.1 | -
PUNP4: Purine-nucleoside phosphorylase (Deoxyguanosine) | Deoxyguanosine + Phosphate ⇌ 2-Deoxy-D-ribose 1-phosphate + Guanine | cytosol | 2.4.2.4 | WP_006603553.1 | -
TMDPP: Thymidine phosphorylase | Phosphate + Thymidine ⇌ 2-Deoxy-D-ribose 1-phosphate + Thymine | cytosol | 2.4.2.4 | WP_006603580.1 | -
GUAD: Guanine deaminase | Guanine + H+ + H2O → Ammonium + Xanthine | cytosol | 3.5.4.3 | WP_006604270.1 or WP_006607272.1 or WP_051007074.1 | -
XAND: Xanthine dehydrogenase | H2O + Nicotinamide adenine dinucleotide + Xanthine → H+ + Nicotinamide adenine dinucleotide - reduced + Urate | cytosol | 1.17.1.4 | WP_006602271.1 or WP_006605318.1 or WP_040899652.1 or (WP_006601823.1 and WP_006605319.1 and WP_006607720.1) or (WP_006602273.1 and WP_006605319.1 and WP_006607720.1) or (WP_006605319.1 and WP_006606877.1 and WP_006607720.1) | -
XPPT: Xanthine phosphoribosyltransferase | 5-Phospho-alpha-D-ribose 1-diphosphate + Xanthine → Diphosphate + Xanthosine 5'-phosphate | cytosol | 2.4.2.8 | WP_040898916.1 | -
GUAPRT: Guanine phosphoribosyltransferase | Guanine + 5-Phospho-alpha-D-ribose 1-diphosphate → GMP + Diphosphate | cytosol | 2.4.2.8 | WP_006604044.1 or WP_040898916.1 | -
PUNP3: Purine-nucleoside phosphorylase (Guanosine) | Guanosine + Phosphate ⇌ Guanine + Alpha-D-Ribose 1-phosphate | cytosol | 2.4.2.15 | WP_006603553.1 | -
ADPT: Adenine phosphoribosyltransferase | Adenine + 5-Phospho-alpha-D-ribose 1-diphosphate → AMP + Diphosphate | cytosol | 2.4.2.8 | WP_006607483.1 | -
ADK1: Adenylate kinase | AMP + ATP ⇌ 2 ADP | cytosol | 2.7.4.3 | WP_006604892.1 | -
ADK3: Adentylate kinase (GTP) | AMP + GTP ⇌ ADP + GDP | cytosol | 2.7.4.4 | WP_006604892.1 | -
ADNK1: Adenosine kinase | Adenosine + ATP → ADP + AMP + H+ | cytosol | 2.7.1.74 | WP_006604892.1 or WP_006606080.1 | -
AP4AS: Ap4A synthetase | 2 ATP + H+ → P1,P4-Bis(5'-adenosyl) tetraphosphate + Diphosphate | cytosol | 2.7.7 | WP_006601906.1 | -
AP4AH: Ap4A hydrolase | P1,P4-Bis(5'-adenosyl) tetraphosphate + H2O → 2 ADP + 2 H+ | cytosol | 3.6.1.41 | WP_006607501.1 or WP_078568668.1 | -
ATPHs: ATP amine hydrolysis (spontaneous) | ATP + H+ + H2O → ITP + Ammonium | cytosol | 3.5.4.18 | none (spontaneous) | -
ADK4: Adentylate kinase (ITP) | AMP + ITP ⇌ ADP + IDP | cytosol | - | WP_006604892.1 | -
NTP10: Nucleoside-triphosphatase (ITP) | H2O + ITP → H+ + IDP + Phosphate | cytosol | 3.6.1.5 | WP_006602294.1 or WP_006603217.1 | -
NTPP9: Nucleoside triphosphate pyrophosphorylase (itp) | H2O + ITP → H+ + IMP + Diphosphate | cytosol | 3.6.1.8 | WP_006605153.1 or WP_006605361.1 | -
CSND: Cytosine deaminase | Cytosine + H+ + H2O → Ammonium + Uracil | cytosol | 3.5.4.1 | WP_006604259.1 or WP_006604783.1 or WP_006604854.1 | -
UPPRT: Uracil phosphoribosyltransferase | 5-Phospho-alpha-D-ribose 1-diphosphate + Uracil → Diphosphate + UMP | cytosol | 2.4.2.9 | WP_006604256.1 or WP_006607458.1 | -
NTD2: 5'-nucleotidase (UMP) | H2O + UMP → Phosphate + Uridine | cytosol | 3.1.3.5 | WP_006602887.1 or WP_006606199.1 | -
URIK1: Uridine kinase  ATPUridine | ATP + Uridine → ADP + H+ + UMP | cytosol | 2.7.1.48 | WP_006605879.1 | -
UMPK: UMP kinase | ATP + UMP ⇌ ADP + UDP | cytosol | 2.7.4.4 | WP_006602825.1 or WP_006607762.1 | -
URIK2: Uridine kinase (GTP:Uridine) | GTP + Uridine → GDP + H+ + UMP | cytosol | 2.7.1.48 | WP_006605879.1 | -
CYTD: Cytidine deaminase | Cytidine + H+ + H2O → Ammonium + Uridine | cytosol | 3.5.4.5 | WP_006603589.1 or WP_040901601.1 | -
CYTDK1: ATP:cytidine 5'-phosphotransferase | ATP + Cytidine → ADP + CMP + H+ | cytosol | 2.7.1.48 | WP_006605879.1 | -
CYTDK2: Cytidine kinase (GTP) | Cytidine + GTP → CMP + GDP + H+ | cytosol | 2.7.1.48 | WP_006605879.1 | -
CYTK1: Cytidylate kinase (CMP) | ATP + CMP ⇌ ADP + CDP | cytosol | 2.7.4.25 | WP_006607762.1 | -
NDPK3: Nucleoside-diphosphate kinase (ATP:CDP) | ATP + CDP ⇌ ADP + CTP | cytosol | 2.7.4.6 | WP_006605560.1 or WP_006605635.1 | -
NTP5: Nucleoside-triphosphatase (CTP) | CTP + H2O → CDP + H+ + Phosphate | cytosol | 3.6.1.5 | WP_006602294.1 or WP_006603217.1 | -
RNDR3: Ribonucleoside-diphosphate reductase (CDP) | CDP + Reduced thioredoxin → DCDP + H2O + Oxidized thioredoxin | cytosol | 1.17.4.1 | WP_006602681.1 or WP_006603039.1 or WP_006605800.1 or (WP_006603204.1 and WP_086013527.1) | -
CYTK2: Cytidylate kinase (dCMP) | ATP + DCMP ⇌ ADP + DCDP | cytosol | 2.7.4.25 | WP_006607762.1 | -
NDPK7: Nucleoside-diphosphate kinase (ATP:dCDP) | ATP + DCDP ⇌ ADP + DCTP | cytosol | 2.7.4.6 | WP_006605560.1 or WP_006605635.1 | -
DCTPD: DCTP deaminase | DCTP + H+ + H2O → DUTP + Ammonium | cytosol | 3.5.4.13 | WP_006604621.1 | -
DUTPDP: DUTP diphosphatase | DUTP + H2O → DUMP + H+ + Diphosphate | cytosol | 3.6.1.23 | WP_040898164.1 | -
TMDS: Thymidylate synthase | DUMP + 5,10-Methylenetetrahydrofolate → 7,8-Dihydrofolate + DTMP | cytosol | 2.1.1.45 | WP_006606037.1 | -
DTMPK: DTMP kinase | ATP + DTMP ⇌ ADP + DTDP | cytosol | 2.7.4.9 | - | -
NDPK4: Nucleoside-diphosphate kinase (ATP:dTDP) | ATP + DTDP ⇌ ADP + DTTP | cytosol | 2.7.4.6 | WP_006605560.1 or WP_006605635.1 | -
NTPP7: Nucleoside triphosphate pyrophosphorylase (dttp) | DTTP + H2O → DTMP + H+ + Diphosphate | cytosol | 3.6.1.19 | WP_006605153.1 | -
NDPK6: Nucleoside-diphosphate kinase (ATP:dUDP) | ATP + DUDP ⇌ ADP + DUTP | cytosol | 2.7.4.6 | WP_006605560.1 or WP_006605635.1 | -
NTPP3: Nucleoside triphosphate pyrophosphorylase (dctp) | DCTP + H2O → DCMP + H+ + Diphosphate | cytosol | 3.6.1.65 | WP_006603334.1 or WP_006603350.1 or WP_006605153.1 | -
NTPP4: Nucleoside triphosphate pyrophosphorylase (ctp) | CTP + H2O → CMP + H+ + Diphosphate | cytosol | 3.6.1.8 | WP_006603334.1 or WP_006603350.1 or WP_006605153.1 | -
RNTR3c: Ribonucleoside-triphosphate reductase (CTP) (flavodoxin) | CTP + Flavodoxin (reduced) - obsolete → DCTP + H2O + Flavodoxin (oxidized) - obsolete | cytosol | - | - | -
DADA: Deoxyadenosine deaminase | Deoxyadenosine + H+ + H2O → Deoxyinosine + Ammonium | cytosol | 3.5.4.4 | WP_006602801.1 or WP_040899321.1 or WP_051006895.1 | -
DCYTD: Deoxycytidine deaminase | Deoxycytidine + H+ + H2O → Deoxyuridine + Ammonium | cytosol | 3.5.4.5 | WP_040901601.1 | -
DURIK1: Deoxyuridine kinase (ATP:Deoxyuridine) | ATP + Deoxyuridine → ADP + DUMP + H+ | cytosol | 2.7.1.21 | - | -
DGUNC: Diguanylate cyclase | 2 GTP → 2 Diphosphate + Cyclic diguanosine monophosphate | cytosol | - | WP_006602952.1 or WP_006603144.1 or WP_006603872.1 or WP_006603922.1 or WP_006605209.1 or WP_006605420.1 or WP_006607250.1 or WP_051006968.1 | -
GTPH1: GTP diphosphohydrolase | GTP + 2 H2O → GMP + 2 H+ + 2 Phosphate | cytosol | 3.6.1.5 | WP_006607482.1 | -
GTPHs: GTP amine hydrolysis (spontaneous) | GTP + H+ + H2O → Ammonium + XTP | cytosol | - | none (spontaneous) | -
NTPP11: Nucleoside triphosphate pyrophosphorylase (xtp) | H2O + XTP → H+ + Diphosphate + Xanthosine 5'-phosphate | cytosol | 3.6.1.66 | WP_006605361.1 | -
LDGUNPD: Linear diguanylate phosphodiesterase | H2O + 5-Phosphoguanylyl(3->5)guanosine → 2 GMP + H+ | cytosol | - | - | -
NDPK1: Nucleoside-diphosphate kinase (ATP:GDP) | ATP + GDP ⇌ ADP + GTP | cytosol | 2.7.4.6 | WP_006605560.1 or WP_006605635.1 | -
NDPK2: Nucleoside-diphosphate kinase (ATP:UDP) | ATP + UDP ⇌ ADP + UTP | cytosol | 2.7.4.6 | WP_006605560.1 or WP_006605635.1 | -
NTPP8: Nucleoside triphosphate pyrophosphorylase (utp) | H2O + UTP → H+ + Diphosphate + UMP | cytosol | 3.6.1.8 | WP_006605153.1 | -
NNATr: Nicotinate-nucleotide adenylyltransferase | ATP + H+ + Nicotinate D-ribonucleotide ⇌ Deamino-NAD+ + Diphosphate | cytosol | 2.7.7.18 | WP_051006918.1 | -
NTD10pp: 5'-nucleotidase (XMP) | H2O + Xanthosine 5'-phosphate → Phosphate + Xanthosine | periplasm | 3.1.3.5 | WP_051006872.1 | -
NTD11pp: 5'-nucleotidase (IMP) | H2O + IMP → Inosine + Phosphate | periplasm | 3.1.3.5 | WP_051006872.1 | -
NTD2pp: 5'-nucleotidase (UMP) | H2O + UMP → Phosphate + Uridine | periplasm | 3.1.3.5 | WP_051006872.1 | -
NTD3pp: 5'-nucleotidase (dCMP) | DCMP + H2O → Deoxycytidine + Phosphate | periplasm | 3.1.3.89 | WP_051006872.1 | -
NTD4pp: 5'-nucleotidase (CMP) | CMP + H2O → Cytidine + Phosphate | periplasm | 3.1.3.91 | WP_051006872.1 | -
NTD5pp: 5'-nucleotidase (dTMP) | DTMP + H2O → Phosphate + Thymidine | periplasm | 3.1.3.89 | WP_051006872.1 | -
NTD6pp: 5'-nucleotidase (dAMP) | DAMP + H2O → Deoxyadenosine + Phosphate | periplasm | 3.1.3.89 | WP_051006872.1 | -
NTD7pp: 5'-nucleotidase (AMP) | AMP + H2O → Adenosine + Phosphate | periplasm | 3.1.3.5 | WP_051006872.1 | -
NTD8pp: 5'-nucleotidase (dGMP) | DGMP + H2O → Deoxyguanosine + Phosphate | periplasm | 3.1.3.89 | WP_051006872.1 | -
NTD9pp: 5'-nucleotidase (GMP) | GMP + H2O → Guanosine + Phosphate | periplasm | 3.1.3.5 | WP_051006872.1 | -
NTP3: Nucleoside-triphosphatase (GTP) | GTP + H2O → GDP + H+ + Phosphate | cytosol | 3.6.5.6 | WP_006602294.1 or WP_006603217.1 | -
NTPP2: Nucleoside triphosphate pyrophosphorylase (gtp) | GTP + H2O → GMP + H+ + Diphosphate | cytosol | 3.6.1.8 | WP_006603350.1 or WP_006605153.1 | -
NTPP6: Nucleoside triphosphate pyrophosphorylase (atp) | ATP + H2O → AMP + H+ + Diphosphate | cytosol | 3.6.1.8 | WP_006605153.1 | -
NTPTP2: Nucleoside triphosphate tripolyhydrolase | GTP + H2O → Guanosine + Inorganic triphosphate | cytosol | - | WP_006605784.1 | -
RNDR1: Ribonucleoside-diphosphate reductase (ADP) | ADP + Reduced thioredoxin → DADP + H2O + Oxidized thioredoxin | cytosol | 1.17.4.1 | WP_006602681.1 or WP_006603039.1 or WP_006605800.1 or (WP_006603204.1 and WP_086013527.1) | -
DADK: Deoxyadenylate kinase | ATP + DAMP ⇌ ADP + DADP | cytosol | 2.7.4.3 | WP_006604409.1 or WP_006604892.1 | -
NDPK8: Nucleoside-diphosphate kinase (ATP:dADP) | ATP + DADP ⇌ ADP + DATP | cytosol | 2.7.4.6 | WP_006605560.1 or WP_006605635.1 | -
NTPP5: Nucleoside triphosphate pyrophosphorylase (datp) | DATP + H2O → DAMP + H+ + Diphosphate | cytosol | 3.6.1.19 | WP_006605153.1 | -
RNDR2: Ribonucleoside-diphosphate reductase (GDP) | GDP + Reduced thioredoxin → DGDP + H2O + Oxidized thioredoxin | cytosol | 1.17.4.1 | WP_006602681.1 or WP_006603039.1 or WP_006605800.1 or (WP_006603204.1 and WP_086013527.1) | -
NDPK5: Nucleoside-diphosphate kinase (ATP:dGDP) | ATP + DGDP ⇌ ADP + DGTP | cytosol | 2.7.4.6 | WP_006605560.1 or WP_006605635.1 | -
NTPTP1: Nucleoside triphosphate tripolyhydrolase | DGTP + H2O → Deoxyguanosine + Inorganic triphosphate | cytosol | 3.1.5.1 | WP_006605784.1 | -
RNDR4: Ribonucleoside-diphosphate reductase (UDP) | Reduced thioredoxin + UDP → DUDP + H2O + Oxidized thioredoxin | cytosol | 1.17.4.1 | WP_006602681.1 or WP_006603039.1 or WP_006605800.1 or (WP_006603204.1 and WP_086013527.1) | -
TMDK1: Thymidine kinase (ATP:thymidine) | ATP + Thymidine → ADP + DTMP + H+ | cytosol | 2.7.1.21 | - | -

Genes: WP_006602801.1, WP_006603572.1, WP_040899321.1, WP_051006895.1, WP_006604892.1, WP_006606080.1, WP_006607483.1, WP_006607501.1, WP_078568668.1, WP_006601906.1, WP_006604259.1, WP_006604783.1, WP_006604854.1, WP_006603589.1, WP_040901601.1, WP_006605879.1, WP_006607762.1, WP_006604409.1, WP_006604621.1, WP_006602952.1, WP_006603144.1, WP_006603872.1, WP_006603922.1, WP_006605209.1, WP_006605420.1, WP_006607250.1, WP_051006968.1, WP_040898164.1, WP_006607482.1, WP_006604270.1, WP_006607272.1, WP_051007074.1, WP_006604044.1, WP_040898916.1, WP_006602271.1, WP_006605318.1, WP_040899652.1, WP_006601823.1, WP_006605319.1, WP_006607720.1, WP_006602273.1, WP_006606877.1, WP_006605560.1, WP_006605635.1, WP_051006918.1, WP_051006872.1, WP_006602887.1, WP_006606199.1, WP_006602294.1, WP_006603217.1, WP_006605361.1, WP_006603350.1, WP_006605153.1, WP_006603334.1, WP_006605784.1, WP_006603553.1, WP_006602681.1, WP_006603039.1, WP_006605800.1, WP_006603204.1, WP_086013527.1, WP_006603580.1, WP_006606037.1, WP_006602825.1, WP_006604256.1, WP_006607458.1